Organism: Homo sapiens
Evidence: text mining, prediction, high-throughput screens or automatic expansion of pathway diagrams; not curated as such by hand

Text-mined or predicted regulation:
Transcription factors without a cited paper, each regulates transcription of [this gene product]: CTCF, EGR1 [PAZAR, DoRothEA confidence D]; ZNF274 [ReMap, DoRothEA confidence D]

Target: ZNF679
Identifier: Q8IYX0
Protein name: Zinc finger protein 679